Pathway: Acarbose and validamycin biosynthesis - Burkholderia orbicola
KEGG pathway bcm00525
Organism: Burkholderia orbicola (Prokaryotes > Bacteria > Betaproteobacteria > Burkholderia)
Derived from the reference map by orthology, which does not show that the pathway is active here.
Class: Metabolism > Biosynthesis of other secondary metabolites

## Reactions
* D-Glucose 1-phosphate => dTDP-glucose. dTTP + D-Glucose 1-phosphate <=> Diphosphate + dTDP-glucose (R02328, EC 2.7.7.24). Catalysed by glucose-1-phosphate thymidylyltransferase: Bcenmc03_0843, Bcenmc03_6247.
* dTDP-glucose => dTDP-4-oxo-6-deoxy-D-glucose. dTDP-glucose <=> dTDP-4-oxo-6-deoxy-D-glucose + H2O (R06513, EC 4.2.1.46). Catalysed by dTDP-glucose 4,6-dehydratase: Bcenmc03_0842, Bcenmc03_6250.
